Organism: Methyloversatilis universalis FAM5. Proteins placed by automatic annotation (unreviewed entries).

Sub-pathway: L-valine from pyruvate
Step 1 of 4: acetolactate synthase (EC 2.2.1.6). Genes: METUNv1_02477 (F5RDW0), METUNv1_02478 (F5RDW1)
  2 pyruvate + H(+) = (2S)-2-acetolactate + CO2 [RHEA:25249]
Step 2 of 4: ketol-acid reductoisomerase (NADP(+)) (EC 1.1.1.86); ketol-acid reductoisomerase [NAD(P)(+)] (EC 1.1.1.383). Genes: ilvC (METUNv1_02479, F5RDW2)
  (2R)-2,3-dihydroxy-3-methylbutanoate + NADP(+) = (2S)-2-acetolactate + NADPH + H(+) [RHEA:22068]
  (2R,3R)-2,3-dihydroxy-3-methylpentanoate + NADP(+) = (S)-2-ethyl-2-hydroxy-3-oxobutanoate + NADPH + H(+) [RHEA:13493]
Step 3 of 4: dihydroxy-acid dehydratase (EC 4.2.1.9). Genes: ilvD (METUNv1_02023, F5RCL9)
  (2R)-2,3-dihydroxy-3-methylbutanoate = 3-methyl-2-oxobutanoate + H2O [RHEA:24809]
  (2R,3R)-2,3-dihydroxy-3-methylpentanoate = (S)-3-methyl-2-oxopentanoate + H2O [RHEA:27694]
Step 4 of 4: branched-chain-amino-acid transaminase (EC 2.6.1.42). Genes: ilvE (METUNv1_00163, F5R7E9)
  L-isoleucine + 2-oxoglutarate = (S)-3-methyl-2-oxopentanoate + L-glutamate [RHEA:24801]
  L-leucine + 2-oxoglutarate = 4-methyl-2-oxopentanoate + L-glutamate [RHEA:18321]
  L-valine + 2-oxoglutarate = 3-methyl-2-oxobutanoate + L-glutamate [RHEA:24813]

Pathway: L-valine biosynthesis (amino-acid biosynthesis) in Methyloversatilis universalis FAM5.
